Reactions with no subsystem in unclassified Lachnospiraceae (metagenomic species pangenome msp_1402) (part 3 of 3)
Subsystem of Gut microbiome atlas model msp_1402, a genome-scale metabolic model of unclassified Lachnospiraceae (metagenomic species pangenome msp_1402). It holds 411 reactions.

- H2O + 1,2-Diacyl-sn-glycerol => Carboxylic acid + H+ + 2-Glyceride in the cytosol. 1,2-Diacyl-sn-glycerol acylhydrolase (EC 3.1.1.3), no gene assigned.
- NADH + H+ + trans-2,3-Dehydroacyl-[acyl-carrier protein] => NAD + Acyl-[acyl-carrier protein] in the cytosol. acyl-[acyl-carrier-protein]:NAD+ oxidoreductase (EC 1.3.1.9), no gene assigned.
- NADH + H+ + Q => NAD + QH2 in the cytosol. NADH:ubiquinone oxidoreductase (EC 1.6.5.3), no gene assigned.
- H2O + 1-Haloalkane <=> H+ + 1-Alcohol + Halide in the cytosol. 1-Haloalkane halidohydrolase (EC 3.8.1.5), no gene assigned.
- H2O + (S)-2-Haloacid <=> 2 H+ + Halide + (R)-2-Hydroxyacid in the cytosol. (S)-2-haloacid halidohydrolase (EC 3.8.1.2, 3.8.1.10), no gene assigned.
- H2O + Protein tyrosine phosphate => Phosphate + H+ + Protein tyrosine in the cytosol. Protein-tyrosine-phosphate phosphohydrolase (EC 3.1.3.48), no gene assigned.
- UDP-N-acetylglucosamine + 1-Phosphatidyl-myo-inositol <=> UDP + N-Acetyl-D-glucosaminylphosphatidylinositol in the cytosol. UDP-N-acetyl-D-glucosamine:phosphatidylinositol (EC 2.4.1.198), no gene assigned.
- S-Adenosyl-L-methionine + DNA adenine => S-Adenosyl-homocysteine + H+ + DNA 6-methylaminopurine in the cytosol. rxn06285 (EC 2.1.1.72), no gene assigned.
- S-Adenosyl-L-methionine + DNA cytosine => S-Adenosyl-homocysteine + H+ + DNA N4-methylcytosine in the cytosol. S-Adenosyl-L-methionine:DNA-cytosine N-methyltransferase (EC 2.1.1.113), no gene assigned.
- tRNA uridine => tRNA pseudouridine in the cytosol. tRNA-uridine uracilmutase (EC 5.4.99.12), no gene assigned.
- (R)-3-Hydroxyacyl-CoA <=> H2O + cis-2,3-Dehydroacyl-CoA in the cytosol. (3R)-3-Hydroxyacyl-CoA hydro-lyase (EC 4.2.1.17), no gene assigned.
- H2O + GM3 => Neu5Ac + LacCer in the cytosol. rxn06394 (EC 3.2.1.18), no gene assigned.
- Base Q + tRNA guanine => H+ + Guanine + tRNA queuine in the cytosol. tRNA-guanine:queuine tRNA-ribosyltransferase (EC 2.4.2.29), no gene assigned.
- H2O + Monoamide of a dicarboxylic acid => NH3 + Dicarboxylate in the cytosol. Monoamide of a dicarboxylic acid amidohydrolase (EC 3.5.1.3), no gene assigned.
- H2O + Monocarboxylic acid amide => NH3 + Carboxylic acid in the cytosol. Monocarboxylic acid amide amidohydrolase (EC 3.5.1.4), no gene assigned.
- H2O + S-(2-Hydroxyacyl)glutathione => GSH + 2-Hydroxy carboxylate in the cytosol. S-(2-Hydroxyacyl)glutathione hydrolase (EC 3.1.2.6), no gene assigned.
- 2 GSH + 2 H+ + Arsenate <=> H2O + Oxidized glutathione + Arsenite in the cytosol. arsenate reductase (EC 1.20.4.1), no gene assigned.
- H2O + N-Substituted aminoacyl-tRNA => H+ + tRNA + N-Substituted amino acid in the cytosol. Aminoacyl-tRNA aminoacylhydrolase (EC 3.1.1.29), no gene assigned.
- ATP + H+ + BIOT + Apo-[acetyl-CoA carboxylase] => PPi + AMP + Holo-[acetyl-CoA carboxylase] in the cytosol. Biotin:apo-[acetyl-CoA:carbondioxide ligase (ADP-forming)] ligase (EC 6.3.4.15), no gene assigned.
- H2O + GD1a => Neu5Ac + GM1 in the cytosol. rxn06760 (EC 3.2.1.18), no gene assigned.
- H2O + GM1 => Galactose + GM2 in the cytosol. D-Galactosyl-N-acetyl-D-galactosaminyl-(N-acetylneuraminyl)-D- (EC 3.2.1.23), no gene assigned.
- H2O + GM2 => Neu5Ac + GA2 in the cytosol. rxn06752 (EC 3.2.1.18), no gene assigned.
- S-Adenosyl-L-methionine + Dihydroflavodoxin + [Formate C-acetyltransferase]-glycine <=> L-Methionine + 5'-Deoxyadenosine + Flavodoxin semiquinone + [Formate C-acetyltransferase]-glycin-2-yl radical in the cytosol. Formate acetyltransferase-glycine (EC 1.97.1.4), no gene assigned.
- H2O + L-Methionine + trdox <=> trdrd + L-Methionine (S)-S-oxide in the cytosol. L-methionine:thioredoxin-disulfide S-oxidoreductase (EC 1.8.4.11, 1.8.4.13), no gene assigned.
- H2S2O3 + O-Acetyl-L-serine + trdrd => Acetate + Sulfite + L-Cysteine + trdox in the cytosol. cysteine synthase (Thiosulfate) (EC 4.2.99.8, 2.5.1.47, 2.5.1.49), no gene assigned.
- H2O + trdox + Peptide-L-methionine <=> trdrd + Peptide-L-methionine (S)-S-oxide in the cytosol. peptide-L-methionine:thioredoxin-disulfide S-oxidoreductase (EC 1.8.4.11), no gene assigned.
- Ribonucleoside triphosphate + trdrd => H2O + 2'-Deoxyribonucleoside triphosphate + trdox in the cytosol. 2'-Deoxyribonucleoside triphosphate:oxydized-thioredoxin (EC 1.17.4.2), no gene assigned.
- H2O + trdox + Peptide-L-methionine <=> trdrd + Peptide-L-methionine (R)-S-oxide in the cytosol. peptide-methionine:thioredoxin-disulfide S-oxidoreductase (EC 1.8.4.12), no gene assigned.
- H2O + Cyanoglycoside => D-Glucose + Cyanohydrin in the cytosol. Cyanoglycoside glucohydrolase (EC 3.2.1.21), no gene assigned.
- cis-3-Chloro-2-propene-1-ol => 2 H+ + cis-3-Chloroallyl aldehyde in the cytosol. rxn06889 (EC 1.1.1.1), no gene assigned.
- 2 H+ + O2- + Reduced rubredoxin <=> H2O2 + Oxidized rubredoxin in the cytosol. rubredoxin:superoxide oxidoreductase (EC 1.15.1.2), no gene assigned.
- H2O + Amide => NH3 + Carboxylic acid in the cytosol. rxn07056 (EC 3.5.1.1, 3.5.1.2, 3.5.1.3, 3.5.1.4, 3.5.1.5, 3.5.1.6, 3.5.1.12, 3.5.1.19, 3.5.1.20, 3.5.1.29, 3.5.1.30, 3.5.1.35, 3.5.1.38, 3.5.1.42, 3.5.1.43, 3.5.1.44), no gene assigned.
- 2 GTP <=> 2 PPi + cdiGMP in the cytosol. rxn07846 (EC 4.6.1.-), no gene assigned.
- H2O + cdiGMP <=> 5'-Phosphoguanylyl(3'->5')guanosine in the cytosol. cyclic bis(3->5')diguanylate 3-guanylylhydrolase (EC 3.1.4.52), no gene assigned.
- NADPH + H+ + 3-oxo-cis-dodec-5-enoyl-[acyl-carrier protein] => NADP + (R)-3-hydroxy-cis-dodec-5-enoyl-[acyl-carrier protein] in the cytosol. 3-oxoacyl-[acyl-carrier-protein] reductase (n-C12:1) (EC 1.1.1.100), no gene assigned.
- NADPH + H+ + 3-oxo-cis-myristol-7-eoyl-[acyl-carrier protein] => NADP + (R)-3-hydroxy-cis-myristol-7-eoyl-[acyl-carrier protein] in the cytosol. 3-oxoacyl-[acyl-carrier-protein] reductase (n-C14:1) (EC 1.1.1.100), no gene assigned.
- NADPH + H+ + 3-oxo-cis-palm-9-eoyl-[acyl-carrier protein] => NADP + (R)-3-hydroxy-cis-palm-9-eoyl-[acyl-carrier protein] in the cytosol. 3-oxoacyl-[acyl-carrier-protein] reductase (n-C16:1) (EC 1.1.1.100), no gene assigned.
- NADPH + H+ + 3-Oxooctadecanoyl-[acyl-carrier protein] => NADP + R-3-Hydroxyoctadecanoyl-acyl-carrierprotein- in the cytosol. 3-oxoacyl-[acyl-carrier-protein] reductase (n-C18:0) (EC 1.1.1.100), no gene assigned.
- NADPH + H+ + 3-oxo-cis-vacc-11-enoyl-[acyl-carrier protein] => NADP + (R)-3-hydroxy-cis-vacc-11-enoyl-[acyl-carrier protein] in the cytosol. 3-oxoacyl-[acyl-carrier-protein] reductase (n-C18:1) (EC 1.1.1.100), no gene assigned.
- NADPH + H+ + Acetoacetyl-ACP => NADP + (R)-3-Hydroxyacyl-[acyl-carrier protein] in the cytosol. 3-oxoacyl-[acyl-carrier-protein] reductase (n-C4:0) (EC 1.1.1.100), no gene assigned.
- NADH + H+ + trans-3-cis-5-dodecenoyl-[acyl-carrier protein] => NAD + cis-dodec-5-enoyl-[acyl-carrier protein] in the cytosol. enoyl-[acyl-carrier-protein] reductase (NADH) (n-C12:1) (EC 1.3.1.9), no gene assigned.
- NADH + H+ + trans-3-cis-7-myristoleoyl-[acyl-carrier protein] => NAD + Tetradecenoyl-ACP in the cytosol. enoyl-[acyl-carrier-protein] reductase (NADH) (n-C14:1) (EC 1.3.1.9), no gene assigned.
- H2O + Tetradecenoyl-ACP => H+ + ACP + tetradecenoate in the cytosol. fatty-acyl-ACP hydrolase (EC 3.1.2.14), no gene assigned.
- NADH + H+ + trans-3-cis-9-palmitoleoyl-[acyl-carrier protein] => NAD + Hexadecenoyl-ACP in the cytosol. enoyl-[acyl-carrier-protein] reductase (NADH) (n-C16:1) (EC 1.3.1.9), no gene assigned.
- H2O + Hexadecenoyl-ACP => H+ + ACP + hexadecenoate in the cytosol. fatty-acyl-ACP hydrolase (EC 3.1.2.14), no gene assigned.
- NADH + H+ + trans-octadec-2-enoyl-[acyl-carrier protein] => NAD + Octadecanoyl-ACP in the cytosol. enoyl-[acyl-carrier-protein] reductase (NADH) (n-C18:0) (EC 1.3.1.9), no gene assigned.
- NADH + H+ + trans-3-cis-11-vacceoyl-[acyl-carrier protein] => NAD + Octadecenoyl-ACP in the cytosol. enoyl-[acyl-carrier-protein] reductase (NADH) (n-C18:1) (EC 1.3.1.9), no gene assigned.
- H2O + Octadecenoyl-ACP => H+ + ACP + octadecenoate in the cytosol. fatty-acyl-ACP hydrolase (EC 3.1.2.14), no gene assigned.
- H2O + (2E)-Octadecenoyl-CoA => (S)-3-Hydroxyoctadecanoyl-CoA in the cytosol. 3-hydroxyacyl-CoA dehydratase (3-hydroxyoctadecanoyl-CoA) (EC 4.2.1.17), no gene assigned.
- H2O + Glycerophosphoserine => L-Serine + Glycerol-3-phosphate in the cytosol. Glycerophosphodiester phosphodiesterase (Glycerophosphoserine) (EC 3.1.4.46), no gene assigned.
- H2O + 1-Acyl-sn-glycero-3-phosphoethanolamine dodecanoyl => H+ + Glycerophosphoethanolamine + ddca in the cytosol. Lysophospholipase L1 (2-acylglycerophosphoethanolamine, n-C12:0) (periplasm) (EC 3.1.1.5), no gene assigned.
- H2O + 1-Acyl-sn-glycero-3-phosphoethanolamine tetradecanoyl => H+ + Glycerophosphoethanolamine + Myristic acid in the cytosol. Lysophospholipase L1 (2-acylglycerophosphoethanolamine, n-C14:0) (periplasm) (EC 3.1.1.5), no gene assigned.
- H2O + 1-Acyl-sn-glycero-3-phosphoethanolamine tetradec-7-enoyl => H+ + Glycerophosphoethanolamine + tetradecenoate in the cytosol. Lysophospholipase L1 (2-acylglycerophosphoethanolamine, n-C14:1) (periplasm) (EC 3.1.1.5), no gene assigned.
- H2O + 1-Acyl-sn-glycero-3-phosphoethanolamine hexadecanoyl => H+ + Palmitate + Glycerophosphoethanolamine in the cytosol. Lysophospholipase L1 (2-acylglycerophosphoethanolamine, n-C16:0) (periplasm) (EC 3.1.1.5), no gene assigned.
- H2O + 1-Acyl-sn-glycero-3-phosphoethanolamine hexadec-9-enoyl => H+ + Glycerophosphoethanolamine + hexadecenoate in the cytosol. Lysophospholipase L1 (2-acylglycerophosphoethanolamine, n-C16:1) (periplasm) (EC 3.1.1.5), no gene assigned.
- H2O + H+ + L-2-Lysophosphatidylethanolamine => Glycerophosphoethanolamine + ocdca in the cytosol. Lysophospholipase L1 (2-acylglycerophosphoethanolamine, n-C18:0) (periplasm) (EC 3.1.1.5), no gene assigned.
- H2O + L-2-Lysophosphatidylethanolamine => H+ + Glycerophosphoethanolamine + octadecenoate in the cytosol. Lysophospholipase L1 (2-acylglycerophosphoethanolamine, n-C18:1) (periplasm) (EC 3.1.1.5), no gene assigned.
- H2O + 1-Acyl-sn-glycero-3-phosphoglycerol dodecanoyl => H+ + ddca + Glycerophosphoglycerol in the cytosol. Lysophospholipase L1 (2-acylglycerophosphoglycerol, n-C12:0) (periplasm) (EC 3.1.1.5), no gene assigned.
- H2O + Glycerophosphoglycerol => Glycerol-3-phosphate + Glycerol in the cytosol. Glycerophosphodiester phosphodiesterase (Glycerophosphoglycerol) (EC 3.1.4.46), no gene assigned.
- H2O + 1-Acyl-sn-glycero-3-phosphoglycerol tetradecanoyl => H+ + Glycerophosphoglycerol + Myristic acid in the cytosol. Lysophospholipase L1 (2-acylglycerophosphoglycerol, n-C14:0) (periplasm) (EC 3.1.1.5), no gene assigned.
- H2O + 1-Acyl-sn-glycero-3-phosphoglycerol tetradec-7-enoyl => H+ + Glycerophosphoglycerol + tetradecenoate in the cytosol. Lysophospholipase L1 (2-acylglycerophosphoglycerol, n-C14:1) (periplasm) (EC 3.1.1.5), no gene assigned.
- H2O + 1-Acyl-sn-glycero-3-phosphoglycerol hexadecanoyl => H+ + Palmitate + Glycerophosphoglycerol in the cytosol. Lysophospholipase L1 (2-acylglycerophosphoglycerol, n-C16:0) (periplasm) (EC 3.1.1.5), no gene assigned.
- H2O + 1-Acyl-sn-glycero-3-phosphoglycerol hexadec-9-enoyl => H+ + Glycerophosphoglycerol + hexadecenoate in the cytosol. Lysophospholipase L1 (2-acylglycerophosphoglycerol, n-C16:1) (periplasm) (EC 3.1.1.5), no gene assigned.
- H2O + 1-Acyl-sn-glycero-3-phosphoglycerol octadecanoyl => H+ + ocdca + Glycerophosphoglycerol in the cytosol. Lysophospholipase L1 (2-acylglycerophosphoglycerol, n-C18:0) (periplasm) (EC 3.1.1.5), no gene assigned.
- H2O + 1-Acyl-sn-glycero-3-phosphoglycerol octadec-11-enoyl => H+ + Glycerophosphoglycerol + octadecenoate in the cytosol. Lysophospholipase L1 (2-acylglycerophosphoglycerol, n-C18:1) (periplasm) (EC 3.1.1.5), no gene assigned.
- H2O + 2-dodecanoyl-sn-glycerol 3-phosphate => H+ + Glycerol-3-phosphate + ddca in the cytosol. Lysophospholipase L2 (2-acylglycerophosphotidate, n-C12:0) (EC 3.1.1.5), no gene assigned.
- H2O + 2-tetradecanoyl-sn-glycerol 3-phosphate => H+ + Glycerol-3-phosphate + Myristic acid in the cytosol. Lysophospholipase L2 (2-acylglycerophosphotidate, n-C14:0) (EC 3.1.1.5), no gene assigned.
- H2O + 2-tetradec-7-enoyl-sn-glycerol 3-phosphate => H+ + Glycerol-3-phosphate + tetradecenoate in the cytosol. Lysophospholipase L2 (2-acylglycerophosphotidate, n-C14:1) (EC 3.1.1.5), no gene assigned.
- H2O + 2-hexadecanoyl-sn-glycerol 3-phosphate => H+ + Glycerol-3-phosphate + Palmitate in the cytosol. Lysophospholipase L2 (2-acylglycerophosphotidate, n-C16:0) (EC 3.1.1.5), no gene assigned.
- H2O + 2-hexadec-9-enoyl-sn-glycerol 3-phosphate => H+ + Glycerol-3-phosphate + hexadecenoate in the cytosol. Lysophospholipase L2 (2-acylglycerophosphotidate, n-C16:1) (EC 3.1.1.5), no gene assigned.
- H2O + 2-octadecanoyl-sn-glycerol 3-phosphate => H+ + Glycerol-3-phosphate + ocdca in the cytosol. Lysophospholipase L2 (2-acylglycerophosphotidate, n-C18:0) (EC 3.1.1.5), no gene assigned.
- H2O + 2-octadec-11-enoyl-sn-glycerol 3-phosphate => H+ + Glycerol-3-phosphate + octadecenoate in the cytosol. Lysophospholipase L2 (2-acylglycerophosphotidate, n-C18:1) (EC 3.1.1.5), no gene assigned.
- H2O + 2-Acyl-sn-glycero-3-phosphoethanolamine dodecanoyl => H+ + Glycerophosphoethanolamine + ddca in the cytosol. Lysophospholipase L2 (2-acylglycerophosphoethanolamine, n-C12:0) (EC 3.1.1.5), no gene assigned.
- H2O + 2-Acyl-sn-glycero-3-phosphoethanolamine tetradecanoyl => H+ + Glycerophosphoethanolamine + Myristic acid in the cytosol. Lysophospholipase L2 (2-acylglycerophosphoethanolamine, n-C14:0) (EC 3.1.1.5), no gene assigned.
- H2O + 2-Acyl-sn-glycero-3-phosphoethanolamine tetradec-7-enoyl => H+ + Glycerophosphoethanolamine + tetradecenoate in the cytosol. Lysophospholipase L2 (2-acylglycerophosphoethanolamine, n-C14:1) (EC 3.1.1.5), no gene assigned.
- H2O + 2-Acyl-sn-glycero-3-phosphoethanolamine (n-C16:0) => H+ + Palmitate + Glycerophosphoethanolamine in the cytosol. Lysophospholipase L2 (2-acylglycerophosphoethanolamine, n-C16:0) (EC 3.1.1.5), no gene assigned.
- H2O + 2-Acyl-sn-glycero-3-phosphoethanolamine hexadec-9-enoyl => H+ + Glycerophosphoethanolamine + hexadecenoate in the cytosol. Lysophospholipase L2 (2-acylglycerophosphoethanolamine, n-C16:1) (EC 3.1.1.5), no gene assigned.
- H2O + 2-Acyl-sn-glycero-3-phosphoethanolamine (n-C18:0) => H+ + Glycerophosphoethanolamine + ocdca in the cytosol. Lysophospholipase L2 (2-acylglycerophosphoethanolamine, n-C18:0) (EC 3.1.1.5), no gene assigned.
- H2O + 2-Acyl-sn-glycero-3-phosphoethanolamine octadec-11-enoyl => H+ + Glycerophosphoethanolamine + octadecenoate in the cytosol. Lysophospholipase L2 (2-acylglycerophosphoethanolamine, n-C18:1) (EC 3.1.1.5), no gene assigned.
- H2O + 2-Acyl-sn-glycero-3-phosphoglycerol dodecanoyl => H+ + ddca + Glycerophosphoglycerol in the cytosol. Lysophospholipase L2 (2-acylglycerophosphoglycerol, n-C12:0) (EC 3.1.1.5), no gene assigned.
- H2O + 2-Acyl-sn-glycero-3-phosphoglycerol tetradecanoyl => H+ + Glycerophosphoglycerol + Myristic acid in the cytosol. Lysophospholipase L2 (2-acylglycerophosphoglycerol, n-C14:0) (EC 3.1.1.5), no gene assigned.
- H2O + 2-Acyl-sn-glycero-3-phosphoglycerol tetradec-7-enoyl => H+ + Glycerophosphoglycerol + tetradecenoate in the cytosol. Lysophospholipase L2 (2-acylglycerophosphoglycerol, n-C14:1) (EC 3.1.1.5), no gene assigned.
- H2O + 2-Acyl-sn-glycero-3-phosphoglycerol hexadecanoyl => H+ + Palmitate + Glycerophosphoglycerol in the cytosol. Lysophospholipase L2 (2-acylglycerophosphoglycerol, n-C16:0) (EC 3.1.1.5), no gene assigned.
- H2O + 2-Acyl-sn-glycero-3-phosphoglycerol hexadec-9-enoyl => H+ + Glycerophosphoglycerol + hexadecenoate in the cytosol. Lysophospholipase L2 (2-acylglycerophosphoglycerol, n-C16:1) (EC 3.1.1.5), no gene assigned.
- H2O + 2-Acyl-sn-glycero-3-phosphoglycerol octadecanoyl => H+ + ocdca + Glycerophosphoglycerol in the cytosol. Lysophospholipase L2 (2-acylglycerophosphoglycerol, n-C18:0) (EC 3.1.1.5), no gene assigned.
- H2O + 2-Acyl-sn-glycero-3-phosphoglycerol octadec-11-enoyl => H+ + Glycerophosphoglycerol + octadecenoate in the cytosol. Lysophospholipase L2 (2-acylglycerophosphoglycerol, n-C18:1) (EC 3.1.1.5), no gene assigned.
- ATP + L-Lysine + H+ + tRNA(Lys) => PPi + AMP + L-Lysine-tRNA (Lys) in the cytosol. Lysyl-tRNA synthetase (EC 6.1.1.6), no gene assigned.
- H2O + two disacharide linked murein units, pentapeptide crosslinked tetrapeptide (A2pm->D-ala) (middle of chain) <=> Ala-Ala + two disacharide linked murein units, tripeptide crosslinked tetrapeptide (A2pm->D-ala) (middle of chain) in the cytosol. murein L,D-carboxypeptidase (murein5px4p) (periplasm) (EC 3.4.17.13), no gene assigned.
- H2O + two linked disacharide pentapeptide murein units (uncrosslinked, middle of chain) <=> Ala-Ala + two linked disacharide pentapeptide and tripeptide murein units (uncrosslinked, middle of chain) in the cytosol. murein L,D-carboxypeptidase (murein5p5p) (periplasm) (EC 3.4.17.13), no gene assigned.
- H2O + two disacharide linked murein units, pentapeptide corsslinked tripeptide (A2pm->A2pm) (middle of chain) <=> Ala-Ala + two disacharide linked murein units, tripeptide crosslinked tripeptide (A2pm->A2pm) (middle of chain) in the cytosol. murein L,D-carboxypeptidase (murein5px3p) (periplasm) (EC 3.4.17.13), no gene assigned.
- H2O + dIMP => Phosphate + H+ + Deoxyinosine in the cytosol. 5'-nucleotidase (dIMP) (EC 3.1.3.5), no gene assigned.
- H2O + GTP => H+ + Guanosine + Triphosphate in the cytosol. Nucleoside triphosphate tripolyhydrolase (EC 3.1.5.1), no gene assigned.
- ATP + Phosphate + H+ <=> ADP + PPi in the cytosol. polyphosphate kinase (EC 2.7.4.1), no gene assigned.
- H2O + UDP-N-acetylglucosamine => UMP + N-Acetyl-D-glucosamine1-phosphate in the cytosol. UDP-N-acetyl-D-glucosamine pyrophosphohydrolase (periplasm) (EC 3.6.1.45), no gene assigned.
- H2O + UDP-galactose => UMP + D-Galactose 1-phosphate in the cytosol. UDPgalactose pyrophosphohydrolase (EC 3.6.1.45), no gene assigned.
- H2O + UDPglucuronate => UMP + D-Glucuronate 1-phosphate in the cytosol. UDP-D-glucuronate pyrophosphohydrolase (periplasm) (EC 3.6.1.45), no gene assigned.
- Amylose <=> Glycogen in the cytosol. 1,4-alpha-glucan branching enzyme (EC 2.4.1.18), no gene assigned.
- Phosphate + H+ + Glycogen <=> Glucose-1-phosphate + glycogen(n-1) in the cytosol. cpd00155 phosphorylase (EC 2.4.1.1), no gene assigned.
- Phosphate + H+ + branching glycogen <=> Glucose-1-phosphate + glycogen(n-1)branch in the cytosol. glycogen phosphorylase (EC 2.4.1.1), no gene assigned.
- ADPglucose + glycogen(n-1) <=> ADP + Glycogen in the cytosol. glycogen synthase (ADPGlc) (EC 2.4.1.21), no gene assigned.
- Glycogen <=> branching glycogen in the cytosol. 1,4-alpha-glucan branching enzyme (glycogen -> bglycogen) (EC 2.4.1.18), no gene assigned.
- NADH + L-Glutamyl 5-phosphate <=> NAD + Phosphate + L-Glutamate5-semialdehyde in the cytosol. glutamate-5-semialdehyde dehydrogenase (EC 1.2.1.41), no gene assigned.
- H2O + Octadecynoyl-ACP => H+ + ACP + octadecynoate in the cytosol. fatty-acyl-ACP hydrolase (EC 3.1.2.14), no gene assigned.
- H2O + trans-Hexacos-2-enoyl-CoA <=> (S)-3-Hydroxyhexacosyl-CoA in the cytosol. 3-hydroxyacyl-CoA dehydratase (3-hydroxyhexacosyl-CoA), peroxisomal (EC 4.2.1.17), no gene assigned.
- AIR => Phosphate + Glycolaldehyde + Toxopyrimidine in the cytosol. 4-amino-5-hydroxymethyl-2-methylpyrimidine synthetase, no gene assigned.
- 2,3-Dihydroxy-3-methylvalerate => H2O + (R)-2-Oxo-3-methylpentanoate in the cytosol. dihydroxy-acid dehydratase (2,3-dihydroxy-3-methylpentanoate) (EC 4.2.1.9), no gene assigned.
- Starch <=> Dextrin in the cytosol. alpha-amylase (EC 3.2.1.1), no gene assigned.
- 2 H2O + Arabinan <=> 3 L-Arabinose in the cytosol. alpha-N-arabinofuranosidase (EC 3.2.1.55), no gene assigned.
- H2O + 1,4-beta-D-Xylan <=> Xylose in the cytosol. xylan 1,4-beta-xylosidase (EC 3.2.1.37), no gene assigned.
- H2O + CMP + H+ => NH3 + UMP in the cytosol. dCMP deaminase (CMP) (EC 3.5.4.12), no gene assigned.
- NAD + GTP => NADP + GDP in the cytosol. NAD kinase (GTP) (EC 2.7.1.23), no gene assigned.
- NAD + dGTP => NADP + dGDP in the cytosol. NAD kinase (dGTP) (EC 2.7.1.23), no gene assigned.
- NAD + TTP => NADP + dTDP in the cytosol. NAD kinase (dTTP) (EC 2.7.1.23), no gene assigned.
- H2O + ATP + Cbl <=> Phosphate + PPi + Calomide in the cytosol. cob(I)alamin adenosyltransferase (EC 2.5.1.17), no gene assigned.
- H2O + Phosphatidylglycerophosphate => Phosphate + H+ + Phospatidylglycerol (Ecoli) in the cytosol. Phosphatidylglycerol phosphate phosphatase (Ecoli) (EC 3.1.3.27), no gene assigned.
- 45 CDPglycerol + N-Acetyl-beta-D-mannosaminyl-1,4-N-acetyl-D- glucosaminyldiphosphoundecaprenol => 45 CMP + Prenol-45n teichoic acid in the cytosol. CDP-glycerol:poly(glycerophosphate) glycerophosphotransferase (EC 2.7.8.12), no gene assigned.
- 24 CDPglycerol + Diglucosyl-1,2 dipalmitoylglycerol => 24 CMP + Palmitoyllipoteichoic acid (n=24), linked, unsubstituted in the cytosol. palmitoyl-lipoteichoic acid synthesis (n=24), linked, unsubstituted (EC 2.7.8.12), no gene assigned.
- 24 CDPglycerol + Diglucosyl-1,2 dimyristoylglycerol => 24 CMP + Myristoyllipoteichoic acid (n=24), linked, unsubstituted in the cytosol. myristoyl-lipoteichoic acid synthesis (n=24), linked, unsubstituted (EC 2.7.8.12), no gene assigned.
- 24 CDPglycerol + Diglucosyl-1,2 distearoylglycerol => 24 CMP + Stearoyllipoteichoic acid (n=24), linked, unsubstituted in the cytosol. stearoyl-lipoteichoic acid synthesis (n=24), linked, unsubstituted (EC 2.7.8.12), no gene assigned.
- 24 CDPglycerol + Diglucosyl-1,2 diisoheptadecanoylglycerol => 24 CMP + Isoheptadecanoyllipoteichoic acid (n=24), linked, unsubstituted in the cytosol. isoheptadecanoyl-lipoteichoic acid synthesis (n=24), linked, unsubstituted (EC 2.7.8.12), no gene assigned.
- 24 CDPglycerol + Diglucosyl-1,2 dianteisoheptadecanoylglycerol => 24 CMP + Anteisoheptadecanoyllipoteichoic acid (n=24), linked, unsubstituted in the cytosol. anteisoheptadecanoyl-lipoteichoic acid synthesis (n=24), linked, unsubstituted (EC 2.7.8.12), no gene assigned.
- 24 CDPglycerol + Diglucosyl-1,2 diisotetradecanoylglycerol => 24 CMP + Isotetradecanoyllipoteichoic acid (n=24), linked, unsubstituted in the cytosol. isotetradecanoyl-lipoteichoic acid synthesis (n=24), linked, unsubstituted (EC 2.7.8.12), no gene assigned.
- 24 CDPglycerol + Diglucosyl-1,2 diisopentadecanoylglycerol => 24 CMP + Isopentadecanoyllipoteichoic acid (n=24), linked, unsubstituted in the cytosol. isopentadecanoyl-lipoteichoic acid synthesis (n=24), linked, unsubstituted (EC 2.7.8.12), no gene assigned.
- 24 CDPglycerol + Diglucosyl-1,2 dianteisopentadecanoylglycerol => 24 CMP + Anteisopentadecanoyllipoteichoic acid (n=24), linked, unsubstituted in the cytosol. anteisopentadecanoyl-lipoteichoic acid synthesis (n=24), linked, unsubstituted (EC 2.7.8.12), no gene assigned.
- 24 CDPglycerol + Diglucosyl-1,2 diisohexadecanoylglycerol => 24 CMP + Isohexadecanoyllipoteichoic acid (n=24), linked, unsubstituted in the cytosol. isohexadecanoyl-lipoteichoic acid synthesis (n=24), linked, unsubstituted (EC 2.7.8.12), no gene assigned.
- S-Adenosyl-L-methionine + tRNA uridine => S-Adenosyl-homocysteine + H+ + tRNA containing thymine in the cytosol. S-Adenosyl-L-methionine:tRNA (uracil-5-)-methyltransferase (EC 2.1.1.35), no gene assigned.
- S-Adenosyl-L-methionine + tRNA guanine => S-Adenosyl-homocysteine + H+ + tRNA containing N1-methylguanine in the cytosol. S-Adenosyl-L-methionine:tRNA (guanine-N1-)-methyltransferase (EC 2.1.1.31), no gene assigned.
- S-Adenosyl-L-methionine + tRNA guanine => S-Adenosyl-homocysteine + tRNA containing N7-methylguanine in the cytosol. S-Adenosyl-L-methionine:tRNA (guanine-N7-)-methyltransferase (EC 2.1.1.33), no gene assigned.
- H2O + Penicillin G => H+ + Benzylpenicilloic acid in the cytosol. rxn11599 (EC 3.5.2.6), no gene assigned.
- NAD + 4-(Phosphonooxy)-threonine <=> NADH + CO2 + 3-Amino-2-oxopropyl phosphate in the cytosol. 4-(phosphonooxy)threonine:NAD oxidoreductase (EC 1.1.1.262), no gene assigned.
- D-Threonine => Glycine + Acetaldehyde in the cytosol. D-threonine acetaldehyde-lyase (glycine-forming) (EC 4.1.2.42), no gene assigned.
- D-Allothreonine => Glycine + Acetaldehyde in the cytosol. rxn11730 (EC 4.1.2.42), no gene assigned.
- S-Adenosyl-L-methionine + tRNA UpsiC => S-Adenosyl-homocysteine + H+ + tRNA TpsiC in the cytosol. S-Adenosyl-L-methionine:tRNA (uracil-5-)-methyltransferase (EC 2.1.1.35), no gene assigned.
- Fe2+ + Protoporphyrin <=> Heme + 2 H+ in the cytosol. ferrochelatase, no gene assigned.
- PPi + AICAR <=> PRPP + C04051 in the cytosol. adenine phosphoribosyltransferase (EC 2.4.2.7), no gene assigned.
- H2O + Crotonyl-CoA <=> 3-Hydroxybutyryl-CoA in the cytosol. 3-Hydroxybutyryl-CoA-hydratase, no gene assigned.
- NAD + 3-Hydroxybutyryl-CoA <=> NADH + H+ + Acetoacetyl-CoA in the cytosol. 3-Hydroxybutyryl-CoA-reductase, no gene assigned.
- NADP + H+ + ferrodoxin (reduced form 4:2) <=> NADPH + ferrodoxin (oxidized form 4:2) in the cytosol. ferredoxin-NADP reductase (EC 1.18.1.2), no gene assigned.
- L-Proline + Ubiquinone-8 => H+ + 1-Pyrroline-5-carboxylate + Ubiquinol-8 in the cytosol. proline oxidase (EC 1.5.1.2), no gene assigned.
- 2 Undecaprenyl-diphospho-N-acetylmuramoyl--N-acetylglucosamine-L-ala-D-glu-meso-2-6-diaminopimeloyl-D-ala-D-ala => 2 H+ + 2 Bactoprenyl diphosphate + two linked disacharide pentapeptide murein units (uncrosslinked, middle of chain) in the cytosol. Peptidoglycan subunit synthesis, no gene assigned.
- ATP + tRNA uridine + C15812 <=> PPi + AMP + C15811 + tRNA containing s2U in the cytosol. [enzyme]-S-sulfanylcysteine:tRNA-uridine sulfurtransferase(ATP-hydrolysing) (EC 2.8.1.4), no gene assigned.